# RNA biosynthesis > RNA polymerase II-dependent transcription > transcription initiation > TFIIh basal transcription factor complex > CAK kinase module > cyclin-dependent kinase component

Organism: Zea mays
Source: MapMan bin assignment (PLAZA 5.0)

Genes assigned to this bin (2):
- LOC100272776 (uncharacterized LOC100272776)
- LOC100273893 (Putative cyclin-dependent kinase family protein)

Identifier: 15.3.3.5.2.2
Parent bin: RNA biosynthesis > RNA polymerase II-dependent transcription > transcription initiation > TFIIh basal transcription factor complex > CAK kinase module
